Atrazine degradation in Pseudomonas abyssi

Class: Xenobiotic degradation. Proteins placed by automatic annotation (unreviewed entries).

Sub-pathway: biuret from cyanurate
Step 1 of 1: cyanuric acid amidohydrolase (EC 3.5.2.15). Genes: CNQ84_14230 (A0A2A3MF49), ASB58_14995 (A0A395R0L5)
  cyanurate + H2O = 1-carboxybiuret + H(+) [RHEA:70363]
